A KEGG organism pathway
Organism: Allofrancisella inopinata (Prokaryotes > Bacteria > other Gammaproteobacteria > Allofrancisella)
Derived from the reference map by orthology, which does not show that the pathway is active here.

Reactions
* L-Methionine => S-Adenosyl-L-methionine. Orthophosphate + Diphosphate + S-Adenosyl-L-methionine <=> ATP + L-Methionine + H2O (R00177, EC 2.5.1.6). Catalysed by S-adenosylmethionine synthetase: E4K63_01325.
* 5'-Methylthioadenosine => 5-Methylthio-D-ribose. 5'-Methylthioadenosine + H2O <=> Adenine + 5-Methylthio-D-ribose (R01401, EC 3.2.2.9). Catalysed by adenosylhomocysteine/aminodeoxyfutalosine nucleosidase: E4K63_03215.
* 5'-Methylthioadenosine => S-Methyl-5-thio-D-ribose 1-phosphate. 5'-Methylthioadenosine + Orthophosphate <=> Adenine + S-Methyl-5-thio-D-ribose 1-phosphate (R01402, EC 2.4.2.28). Catalysed by purine-nucleoside/S-methyl-5'-thioadenosine phosphorylase / adenosine deaminase: pgeF (E4K63_03360).
* L-Aspartate => 4-Phospho-L-aspartate. ATP + L-Aspartate <=> ADP + 4-Phospho-L-aspartate (R00480, EC 2.7.2.4). Catalysed by aspartate kinase: E4K63_00675.
* 4-Phospho-L-aspartate => L-Aspartate 4-semialdehyde. L-Aspartate 4-semialdehyde + Orthophosphate + NADP+ <=> 4-Phospho-L-aspartate + NADPH + H+ (R02291, EC 1.2.1.11). Catalysed by aspartate-semialdehyde dehydrogenase: asd (E4K63_00635).
* S-Adenosyl-L-homocysteine => S-Ribosyl-L-homocysteine. S-Adenosyl-L-homocysteine + H2O <=> S-Ribosyl-L-homocysteine + Adenine (R00194, EC 3.2.2.9). Catalysed by adenosylhomocysteine/aminodeoxyfutalosine nucleosidase: E4K63_03215.
* (S)-2-Aminobutanoate => gamma-L-Glutamyl-L-2-aminobutyrate. ATP + L-Glutamate + (S)-2-Aminobutanoate <=> ADP + Orthophosphate + gamma-L-Glutamyl-L-2-aminobutyrate (R10993, EC 6.3.2.2). Catalysed by glutamate---cysteine ligase: gshA (E4K63_06990).
* 3-Sulfino-L-alanine => 3-Sulfinylpyruvate. 3-Sulfino-L-alanine + 2-Oxoglutarate <=> 3-Sulfinylpyruvate + L-Glutamate (R02619, EC 2.6.1.1). Catalysed by aspartate aminotransferase: E4K63_04875, E4K63_05470.
* L-Cysteine <=> Mercaptopyruvate. L-Cysteine + 2-Oxoglutarate <=> Mercaptopyruvate + Glutamate (R00896, EC 2.6.1.1). Catalysed by aspartate aminotransferase: E4K63_04875, E4K63_05470.
* L-Cysteate <=> 3-Sulfopyruvate. L-Cysteate + 2-Oxoglutarate <=> 3-Sulfopyruvate + L-Glutamate (R02433, EC 2.6.1.1). Catalysed by aspartate aminotransferase: E4K63_04875, E4K63_05470.
* L-Serine => Dehydroalanine. L-Serine <=> Dehydroalanine + H2O (R00590, EC 4.3.1.17). Catalysed by L-serine dehydratase: E4K63_05220.
* O-Phospho-L-serine <=> 3-Phosphonooxypyruvate. O-Phospho-L-serine + 2-Oxoglutarate <=> 3-Phosphonooxypyruvate + L-Glutamate (R04173, EC 2.6.1.52). Catalysed by phosphoserine aminotransferase: serC (E4K63_04935).
* 3-Phosphonooxypyruvate <=> 3-Phospho-D-glycerate. 3-Phospho-D-glycerate + NAD+ <=> 3-Phosphonooxypyruvate + NADH + H+ (R01513, EC 1.1.1.95). Catalysed by D-3-phosphoglycerate dehydrogenase / 2-oxoglutarate reductase: serA (E4K63_04735).
* (2R)-3-Sulfolactate <=> 3-Sulfopyruvate. (2R)-3-Sulfolactate + NAD+ <=> 3-Sulfopyruvate + NADH + H+ (R07136, EC 1.1.1.37). Catalysed by malate dehydrogenase: mdh (E4K63_03580).

The pathway described above: Cysteine and methionine metabolism - Allofrancisella inopinata
KEGG pathway aii00270
Class: Metabolism > Amino acid metabolism

Cysteine and methionine are sulfur-containing amino acids. Cysteine is synthesized from serine through different pathways in different organism groups. In bacteria and plants, cysteine is converted from serine (via acetylserine) by transfer of hydrogen sulfide. In animals, methionine-derived homocysteine is used as sulfur source and its condensation product with serine (cystathionine) is converted to cysteine. Cysteine is metabolized to pyruvate in multiple routes. Methionine is an essential amino acid, which animals cannot synthesize. In bacteria and plants, methionine is synthesized from aspartate. S-Adenosylmethionine (SAM), synthesized from methionine and ATP, is a methyl group donor in many important transfer reactions including DNA methylation for regulation of gene expression. SAM may also be used to regenerate methionine in the methionine salvage pathway.
